Triacylglycerol biosynthesis in Pontixanthobacter aestiaquae

Class: Glycerolipid metabolism. Proteins placed by automatic annotation (unreviewed entries).

Member: diacylglycerol O-acyltransferase (EC 2.3.1.20). Genes: GRI35_07070 (A0A844Z798)
  an acyl-CoA + a 1,2-diacyl-sn-glycerol = a triacyl-sn-glycerol + CoA [RHEA:10868]
